Organism: Kalmanozyma brasiliensis GHG001. Proteins placed by automatic annotation (unreviewed entries).

Sub-pathway: IMP from 5-formamido-1-(5-phospho-D-ribosyl)imidazole-4-carboxamide
Step 1 of 1: IMP cyclohydrolase (EC 3.5.4.10); phosphoribosylaminoimidazolecarboxamide formyltransferase (EC 2.1.2.3). Genes: PSEUBRA_SCAF3g03876 (V5ETI1)
  IMP + H2O = 5-formamido-1-(5-phospho-D-ribosyl)imidazole-4-carboxamide [RHEA:18445]
  (6R)-10-formyltetrahydrofolate + 5-amino-1-(5-phospho-beta-D-ribosyl)imidazole-4-carboxamide = 5-formamido-1-(5-phospho-D-ribosyl)imidazole-4-carboxamide + (6S)-5,6,7,8-tetrahydrofolate [RHEA:22192]

Sub-pathway: N(2)-formyl-N(1)-(5-phospho-D-ribosyl)glycinamide from N(1)-(5-phospho-D-ribosyl)glycinamide (10-formyl THF route)
Step 1 of 1: phosphoribosylglycinamide formyltransferase 1 (EC 2.1.2.2). Genes: PSEUBRA_SCAF1g00522 (V5F3J2)
  N(1)-(5-phospho-beta-D-ribosyl)glycinamide + (6R)-10-formyltetrahydrofolate = N(2)-formyl-N(1)-(5-phospho-beta-D-ribosyl)glycinamide + (6S)-5,6,7,8-tetrahydrofolate + H(+) [RHEA:15053]

Sub-pathway: 5-amino-1-(5-phospho-D-ribosyl)imidazole from N(2)-formyl-N(1)-(5-phospho-D-ribosyl)glycinamide
Step 1 of 2: phosphoribosylformylglycinamidine synthase (EC 6.3.5.3). Genes: PSEUBRA_SCAF16g05313 (V5EZY0)
  N(2)-formyl-N(1)-(5-phospho-beta-D-ribosyl)glycinamide + L-glutamine + ATP + H2O = 2-formamido-N(1)-(5-O-phospho-beta-D-ribosyl)acetamidine + L-glutamate + ADP + phosphate + H(+) [RHEA:17129]
Step 2 of 2: phosphoribosylformylglycinamidine cyclo-ligase (EC 6.3.3.1); phosphoribosylamine--glycine ligase (EC 6.3.4.13). Genes: PSEUBRA_SCAF3g04238 (V5EUC1)
  2-formamido-N(1)-(5-O-phospho-beta-D-ribosyl)acetamidine + ATP = 5-amino-1-(5-phospho-beta-D-ribosyl)imidazole + ADP + phosphate + H(+) [RHEA:23032]
  5-phospho-beta-D-ribosylamine + glycine + ATP = N(1)-(5-phospho-beta-D-ribosyl)glycinamide + ADP + phosphate + H(+) [RHEA:17453]

Sub-pathway: 5-amino-1-(5-phospho-D-ribosyl)imidazole-4-carboxylate from 5-amino-1-(5-phospho-D-ribosyl)imidazole (carboxylase route)
Step 1 of 1: phosphoribosylaminoimidazole carboxylase (EC 4.1.1.21). Genes: PSEUBRA_SCAF3g03897 (V5EVU5)
  5-amino-1-(5-phospho-D-ribosyl)imidazole-4-carboxylate + H(+) = 5-amino-1-(5-phospho-beta-D-ribosyl)imidazole + CO2 [RHEA:10792]

Sub-pathway: 5-amino-1-(5-phospho-D-ribosyl)imidazole-4-carboxamide from 5-amino-1-(5-phospho-D-ribosyl)imidazole-4-carboxylate
Step 2 of 2: adenylosuccinate lyase (EC 4.3.2.2). Genes: PSEUBRA_SCAF4g05135 (V5ESM0)
  (2S)-2-[5-amino-1-(5-phospho-beta-D-ribosyl)imidazole-4-carboxamido]succinate = 5-amino-1-(5-phospho-beta-D-ribosyl)imidazole-4-carboxamide + fumarate [RHEA:23920]
  N(6)-(1,2-dicarboxyethyl)-AMP = fumarate + AMP [RHEA:16853]

Not placed at a step:
Other members. Genes: PSEUBRA_SCAF15g05621 (V5EDR7), PSEUBRA_SCAF20g03094 (V5GMY2)

Pathway: IMP biosynthesis via de novo pathway (purine metabolism) in Kalmanozyma brasiliensis GHG001.
